Organism: Hyphomonas atlantica. Proteins placed by automatic annotation (unreviewed entries).

Sub-pathway: L-homocysteine from S-adenosyl-L-homocysteine
Step 1 of 1: adenosylhomocysteinase (EC 3.13.2.1). Genes: ahcY (HY36_11525, A0A059DWT3)
  S-adenosyl-L-homocysteine + H2O = L-homocysteine + adenosine [RHEA:21708]

Pathway: L-homocysteine biosynthesis (amino-acid biosynthesis) in Hyphomonas atlantica.
